MapMan bin: 27 > 5 > 6 > 1
Species: Solanum tuberosum
Database: MapMan bin assignment (Mercator4 v7, UniTato)
Identifier: 27.5.6.1
Parent bin: 27 > 5 > 6

Genes assigned to this bin (1):
- Soltu.DM.11G022880
